MapMan bin: Cytoskeleton organisation > actin and tubulin folding
Species: Actinidia chinensis
Database: MapMan bin assignment (PLAZA 5.0)
Identifier: 20.3
Parent bin: Cytoskeleton organisation
Child terms with annotated genes: Cytoskeleton organisation > actin and tubulin folding > CCT chaperonin folding complex (16); Cytoskeleton organisation > actin and tubulin folding > Prefoldin co-chaperone complex (12); Cytoskeleton organisation > actin and tubulin folding > post-CCT Tubulin folding pathway (7)

Cytoskeleton organisation > actin and tubulin folding > CCT chaperonin folding complex (16):
Actinidia37459 Actinidia33060 Actinidia15123 Actinidia29778 Actinidia30554 Actinidia37961 Actinidia19310 Actinidia26297 Actinidia26320 Actinidia12666 Actinidia33488 Actinidia08112 Actinidia22468 Actinidia17629 Actinidia17123 Actinidia06356

Cytoskeleton organisation > actin and tubulin folding > Prefoldin co-chaperone complex (12):
- Actinidia02463
- Actinidia02472
- Actinidia04067
- Actinidia04331
- Actinidia07563
- Actinidia07691
- Actinidia13352
- Actinidia18462
- Actinidia31558
- Actinidia32808
- Actinidia38532
- Actinidia40142

Cytoskeleton organisation > actin and tubulin folding > post-CCT Tubulin folding pathway (7):
Actinidia05778 Actinidia12201 Actinidia12243 Actinidia28237 Actinidia29383 Actinidia30941 Actinidia40001
